Lipid metabolism > fatty acid biosynthesis > citrate shuttle > cytosolic NAD-dependent malate dehydrogenase
Dioscorea dumetorum, MapMan bin assignment (PLAZA 5.0)

Identifier: 5.1.1.3
Parent bin: Lipid metabolism > fatty acid biosynthesis > citrate shuttle

Genes assigned to this bin (5):
DDU650G0020, DDU407G0689, DDU102G0106, DDU088G0014, DDU811G0013
